Butanoate metabolism in Photobacterium leiognathi subsp mandapamensis svers11
Subsystem of AGORA2 Photobacterium leiognathi subsp mandapamensis svers11, a genome-scale metabolic model of Photobacterium leiognathi subsp mandapamensis svers11, version 2.01. It holds 6 reactions and 7 genes.
Reactions are grouped by the subsystem they have in other AGORA2 strains.

1. (S)-3-Hydroxybutanoyl-coa[c] 3-epimerase (3HBCOAE), EC 5.1.2.3
   (S)-3-hydroxybutanoyl-CoA(4-) ⇌ (R)-3-hydroxybutanoyl-CoA(4-)  (cytoplasm)
   Genes: Photobacterium_leiognathi_subsp_mandapamensis_svers11__.RAST.CDS.2348 or Photobacterium_leiognathi_subsp_mandapamensis_svers11__.RAST.CDS.465

2. acetolactate decarboxylase (ACLDC), EC 4.1.1.5
   (S)-2-Acetolactate + H+ → (R)-Acetoin + CO2  (cytoplasm)
   Genes: Photobacterium_leiognathi_subsp_mandapamensis_svers11__.RAST.CDS.1336

3. acyl-CoA dehydrogenase (hexanoyl-CoA) (ACOAD2), EC 1.3.8.1
   H+ + trans-Hex-2-enoyl-CoA + NADH ⇌ Hexanoyl-CoA (n-C6:0CoA) + NAD+  (cytoplasm)
   Genes: Photobacterium_leiognathi_subsp_mandapamensis_svers11__.RAST.CDS.724

4. Hydroxymethylglutaryl-CoA lyase (HMGL), EC 4.1.3.4
   Hydroxymethylglutaryl-CoA → Acetoacetate + Acetyl-CoA  (cytoplasm)
   Genes: Photobacterium_leiognathi_subsp_mandapamensis_svers11__.RAST.CDS.3558

5. acyl-CoA dehydrogenase (butanoyl-CoA) (ACOAD1), EC 1.3.8.1
   crotonoyl-CoA(4-) + H+ + NADH ⇌ Butanoyl-CoA + NAD+  (cytoplasm)
   Genes: Photobacterium_leiognathi_subsp_mandapamensis_svers11__.RAST.CDS.724 or Photobacterium_leiognathi_subsp_mandapamensis_svers11__.RAST.CDS.235

6. acyl-CoA dehydrogenase (butanoyl-CoA) (ACOAD1fi)
   Butanoyl-CoA + FAD → crotonoyl-CoA(4-) + FADH2  (cytoplasm)
   Genes: Photobacterium_leiognathi_subsp_mandapamensis_svers11__.RAST.CDS.3555